# Acarbose and validamycin biosynthesis - Candidatus Lokiarchaeum sp. GC14_75
KEGG pathway loki00525
Organism: Candidatus Lokiarchaeum sp. GC14_75 (Prokaryotes > Archaea > Promethearchaeota > Lokiarchaeum)
Derived from the reference map by orthology, which does not show that the pathway is active here.
Class: Metabolism > Biosynthesis of other secondary metabolites

[Reactions]
  D-Glucose 1-phosphate => dTDP-glucose. dTTP + D-Glucose 1-phosphate <=> Diphosphate + dTDP-glucose (R02328, EC 2.7.7.24). Catalysed by glucose-1-phosphate thymidylyltransferase: glmU_2 (Lokiarch_10480), glmU_4 (Lokiarch_26490); UDP-N-acetylglucosamine diphosphorylase / glucose-1-phosphate thymidylyltransferase / UDP-N-acetylgalactosamine diphosphorylase / glucosamine-1-phosphate N-acetyltransferase / galactosamine-1-phosphate N-acetyltransferase: glmU_1 (Lokiarch_02940), glmU_5 (Lokiarch_26580).
